EMBL GEMs Rummeliibacillus stabekisii PP9: Nitrogen metabolism
Organism: Rummeliibacillus stabekisii PP9
7 reactions and 5 genes.
The model file names no subsystems; reactions are grouped by the subsystem or pathway that their identifiers have in BiGG, VMH, KEGG or MetaCyc, so a group may be only a fragment of its pathway.

reaction | equation | compartment | EC | gene rule | PMID
Allantoinase | Allantoin + H2O => Allantoate + H+ | cytosol | 3.5.2.5 | WP_066786953.1 or WP_066786956.1 | -
Carbamate kinase | ATP + CO2 + Ammonium <=> ADP + Carbamoyl phosphate + 2 H+ | cytosol | 2.7.2.2 | WP_066786998.1 | -
Nitric oxide dioxygenase | NADH + 2 Nitric oxide + 2 O2 => H+ + NAD+ + 2 Nitrate | cytosol | 1.14.12.17 | WP_066788761.1 or WP_066791888.1 | -
Nitric oxide dioxygenase | NADPH + 2 Nitric oxide + 2 O2 => H+ + NADP+ + 2 Nitrate | cytosol | 1.14.12.17 | WP_066788761.1 or WP_066791888.1 | -
Nitrite Reductase (Ubiquinole-8, periplasm) | 3 Ubiquinol-8 [cytosol] + 2 H+ [periplasm] + Nitrite [periplasm] => 3 Ubiquinone-8 [cytosol] + 2 H2O [periplasm] + Ammonium [periplasm] | several | - | - | -
Nitrite Reductase (Menaquinole-8, periplasm) | 3 Menaquinol 8 [cytosol] + 2 H+ [periplasm] + Nitrite [periplasm] => 3 Menaquinone 8 [cytosol] + 2 H2O [periplasm] + Ammonium [periplasm] | several | - | - | -
Oxamate transcarbamoylase | Oxalureate + Phosphate => Carbamoyl phosphate + Oxamate | cytosol | 2.1.3.5 | - | -

Genes: WP_066786953.1, WP_066786956.1, WP_066786998.1, WP_066788761.1, WP_066791888.1